The phototransduction cascade

Organism: Gallus gallus
Source: Reactome R-GGA-2514856; GO: G protein-coupled opsin signaling pathway (GO:0016056)

Inferred computationally, by protein orthology, from the curated human pathway; names of forms and residue numbers follow that pathway's proteins.

Part of: Visual phototransduction
Contains the pathways:
- Inactivation, recovery and regulation of the phototransduction cascade
- Activation of the phototransduction cascade

PMID: 20192770, 22658984, 20430952

Genes (sub-pathways included) (17): A0A8V0ZJZ3, CNGA1, GNAT1, GRK7, GUCA1A, GUCA1B, GUCA1C, METAP1, METAP2, NMT1, NMT2, PDE6G, PDE6b, PPEF1, RCJMB04_10d10, RHO, SAG